Transport, Outer Membrane in Lutibacter flavus DSM 27993
Subsystem of EMBL GEMs Lutibacter flavus DSM 27993, a genome-scale metabolic model of Lutibacter flavus DSM 27993. It holds 11 reactions and 4 genes.
The model file names no subsystems; reactions are grouped by the subsystem or pathway that their identifiers have in BiGG, VMH, KEGG or MetaCyc, so a group may be only a fragment of its pathway.

- 1,4-alpha-D-glucan [extracellular space] → 1,4-alpha-D-glucan [periplasm]. 1,4-alpha-D-glucan transport via diffusion (extracellular to periplasm) irreversible (EC 2.4.1.161), no gene assigned.
- 3,4-Dihydroxybenzoate [extracellular space] ⇌ 3,4-Dihydroxybenzoate [periplasm]. 3,4DHBZt2, encoded by WP_089377543.1.
- 3-Methylbutanoic acid [extracellular space] ⇌ 3-Methylbutanoic acid [periplasm]. 3-methylbutanoic acid transport via diffusion (extracellular to periplasm), encoded by WP_089377780.1 or WP_089377832.1.
- 3-Oxoadipate [extracellular space] ⇌ 3-Oxoadipate [periplasm]. 3OXOADPt LPAREN ex RPAREN, no gene assigned.
- Arsenate [extracellular space] ⇌ Arsenate [periplasm]. Arsenate transporter (extracellular to periplasm), encoded by WP_089377780.1 or WP_089377832.1.
- Guanine [extracellular space] ⇌ Guanine [periplasm]. Guanine transport via diffusion (extracellular to periplasm), encoded by WP_089377780.1 or WP_089377832.1.
- 4-Hydroxyphenylacetate [extracellular space] ⇌ 4-Hydroxyphenylacetate [periplasm]. 4-hydroxyphenylacetate transport via diffusion (extracellular to periplasm), encoded by WP_089376520.1.
- KDO(2)-lipid IV(A) [periplasm] → KDO(2)-lipid IV(A) [extracellular space]. KDO(2)-lipid IV A transport via vector (periplasm to extracellular), no gene assigned.
- Oxalate [extracellular space] ⇌ Oxalate [periplasm]. Oxalate:Formate antiporter (extracellular to periplasm), encoded by WP_089377780.1 or WP_089377832.1.
- H+ [periplasm] + Salmochelin-S4-Fe-III [extracellular space] → H+ [cytosol] + Salmochelin-S4-Fe-III [periplasm]. Salmochelin S4 Fe III transport via ton system extracellular, no gene assigned.
- Toluene [extracellular space] ⇌ Toluene [periplasm]. Toluene  outer membrane porin transport, encoded by WP_089377780.1 or WP_089377832.1.

Genes: WP_089377543.1, WP_089377780.1, WP_089377832.1, WP_089376520.1